Homologous recombination - Mucilaginibacter empetricola
KEGG pathway memp03440
Organism: Mucilaginibacter empetricola (Prokaryotes > Bacteria > Bacteroidota > Mucilaginibacter)
Projected from a reference pathway through KEGG orthologs, so not all of it need apply to this organism.
Only part of this genome's gene assignments is listed here.
Class: Genetic Information Processing > Replication and repair

Homologous recombination (HR) is essential for the accurate repair of DNA double-strand breaks (DSBs), potentially lethal lesions. HR takes place in the late S-G2 phase of the cell cycle and involves the generation of a single-stranded region of DNA, followed by strand invasion, formation of a Holliday junction, DNA synthesis using the intact strand as a template, branch migration and resolution. It is investigated that RecA/Rad51 family proteins play a central role. The breast cancer susceptibility protein Brca2 and the RecQ helicase BLM (Bloom syndrome mutated) are tumor suppressors that maintain genome integrity, at least in part, through HR.

Genes
* pnp (HDF24_16490): polyribonucleotide nucleotidyltransferase [K00962; EC 2.7.7.8]
* dnaN (HDF24_23535): DNA polymerase III subunit beta [K02338; EC 2.7.7.7]
* recA (HDF24_08250): recombination protein RecA [K03553]
